Pathway: Glyoxylate and dicarboxylate metabolism - Pirellula sp. SH-Sr6A
KEGG pathway pir00630
Organism: Pirellula sp. SH-Sr6A (Prokaryotes > Bacteria > Planctomycetota > Pirellula)
The steps and any description are KEGG's general ones. This genome's genes are matched to them by orthology.
Class: Metabolism > Carbohydrate metabolism

Glyoxylate cycle (module M00012, partly present)
1. Acetyl-CoA + Oxaloacetate <=> Citrate. Citrate + CoA <=> Acetyl-CoA + H2O + Oxaloacetate (R00351, EC 2.3.3.1). Catalysed by citrate synthase: gltA2 (VN12_11960).
2. Citrate <=> cis-Aconitate. Citrate <=> cis-Aconitate + H2O (R01325, EC 4.2.1.3). Catalysed by aconitate hydratase A / 2-methylisocitrate dehydratase: acoA (VN12_09225).
3. cis-Aconitate <=> Isocitrate. Isocitrate <=> cis-Aconitate + H2O (R01900, EC 4.2.1.3). Catalysed by aconitate hydratase A / 2-methylisocitrate dehydratase: acoA.
4. Isocitrate => Glyoxylate. Reaction R00479. No gene is listed for this step.
5. Acetyl-CoA + Glyoxylate => (S)-Malate. Reaction R00472 or R00473 then R10612. No gene is listed for this step.
6. (S)-Malate <=> Oxaloacetate. (S)-Malate + NAD+ <=> Oxaloacetate + NADH + H+ (R00342, EC 1.1.1.37). Catalysed by malate dehydrogenase: mdh (VN12_20515).

Further reactions
  (R)-3-Hydroxybutanoyl-CoA => Crotonoyl-CoA. (R)-3-Hydroxybutanoyl-CoA <=> Crotonoyl-CoA + H2O (R03027, EC 4.2.1.55). Catalysed by 3-hydroxybutyryl-CoA dehydratase: paaZ (VN12_16165).
  2-Phosphoglycolate => Glycolate. 2-Phosphoglycolate + H2O <=> Glycolate + Orthophosphate (R01334, EC 3.1.3.18). Catalysed by phosphoglycolate phosphatase: gph (VN12_22230).
  Glycine => L-Serine. 5,10-Methylenetetrahydrofolate + Glycine + H2O <=> Tetrahydrofolate + L-Serine (R00945, EC 2.1.2.1). Catalysed by glycine hydroxymethyltransferase: glyA (VN12_00035).
  Glycine => Ammonia. Glycine + Tetrahydrofolate + NAD+ <=> 5,10-Methylenetetrahydrofolate + Ammonia + CO2 + NADH + H+ (R01221, EC 1.4.1.27). Catalysed by glycine cleavage system P protein (glycine dehydrogenase): gcvP (VN12_12530); dihydrolipoyl dehydrogenase: lpdA (VN12_08960), lpd (VN12_09535); glycine cleavage system T protein (aminomethyltransferase): gcvT (VN12_04630); glycine cleavage system H protein: gcvH_1 (VN12_04625), gcvH_2 (VN12_17110).
  Formate <=> CO2. Formate + NAD+ <=> H+ + CO2 + NADH (R00519, EC 1.17.1.9). Catalysed by formate dehydrogenase iron-sulfur subunit: dmsB (VN12_22090).
  L-Glutamate => L-Glutamine. ATP + L-Glutamate + Ammonia <=> ADP + Orthophosphate + L-Glutamine (R00253, EC 6.3.1.2). Catalysed by glutamine synthetase: glnA (VN12_12865), glnII (VN12_17660).
  D-Glycerate => 2-Phospho-D-glycerate. D-Glycerate + ATP <=> 2-Phospho-D-glycerate + ADP (R08572, EC 2.7.1.165). Catalysed by glycerate 2-kinase: ttuD (VN12_17225).
  Acetate => Acetyl-CoA. ATP + Acetate + CoA <=> AMP + Diphosphate + Acetyl-CoA (R00235, EC 6.2.1.1). Catalysed by acetyl-CoA synthetase: acs (VN12_00700).
  4-Hydroxy-2-oxoglutarate <=> Pyruvate + Glyoxylate (R00470, EC 4.1.3.42). Catalysed by 2-dehydro-3-deoxyphosphogluconate aldolase / (4S)-4-hydroxy-2-oxoglutarate aldolase: kdgA (VN12_25690).
  N-Formylderivatives => Formate. 10-Formyltetrahydrofolate + H2O <=> Formate + Tetrahydrofolate (R00944, EC 3.5.1.10). Catalysed by formyltetrahydrofolate deformylase: purU (VN12_21810).

Modules complete in this genome
  Glycine cleavage system (M00621)
